One subsystem of AGORA2 Streptococcus salivarius ERR2221359, a genome-scale metabolic model of Streptococcus salivarius ERR2221359, version 2.01: 14 reactions and 18 genes.

- Acetaldehyde + CoA + NAD+ <-> Acetyl-CoA + H+ + NADH in the cytosol. acetaldehyde dehydrogenase (acetylating) (EC 1.2.1.10), encoded by ERR2221359.contigs.RAST.CDS.1289.
- Acetyl-CoA + Carboxybiotin-carboxyl-carrier protein -> Holocarboxylase (biotin covalent bound to Lys residue of apoC) + Malonyl-CoA in the cytosol. Acetyl-CoA:carbon-dioxide ligase (ADP-forming) (EC 6.4.1.2), encoded by ERR2221359.contigs.RAST.CDS.595 and ERR2221359.contigs.RAST.CDS.594.
- Acetyl-CoA + phosphate <-> Acetyl phosphate + CoA in the cytosol. phosphotransacetylase (EC 2.3.1.8), encoded by ERR2221359.contigs.RAST.CDS.1873.
- Acetate + ATP <-> Acetyl phosphate + ADP in the cytosol. acetate kinase (EC 2.7.2.1), encoded by ERR2221359.contigs.RAST.CDS.1314.
- (R)-Acetoin + NAD+ -> Diacetyl + H+ + NADH in the cytosol. acetoin dehydrogenase (EC 1.1.1.5), encoded by ERR2221359.contigs.RAST.CDS.1469.
- D-Glyceraldehyde + H+ + NADH <-> Glycerol + NAD+ in the cytosol. alcohol dehydrogenase (glycerol) (EC 1.1.1.1), encoded by ERR2221359.contigs.RAST.CDS.469 or ERR2221359.contigs.RAST.CDS.1289 or ERR2221359.contigs.RAST.CDS.949.
- 2 Ferricytochrome c + L-lactate -> 2 Ferrocytochrome C + 2 H+ + Pyruvate in the cytosol. L-Lactate dehydrogenase, irreversible, encoded by ERR2221359.contigs.RAST.CDS.549 or ERR2221359.contigs.RAST.CDS.1585.
- CoA + Pyruvate -> Acetyl-CoA + Formate in the cytosol. pyruvate formate lyase (EC 2.3.1.54), encoded by ERR2221359.contigs.RAST.CDS.813 or ERR2221359.contigs.RAST.CDS.795.
- L-lactate + Ubiquinone-8 -> Pyruvate + Ubiquinol-8 in the cytosol. L-Lactate dehydrogenase (ubiquinone) (EC 1.1.2.3), encoded by ERR2221359.contigs.RAST.CDS.549 or ERR2221359.contigs.RAST.CDS.1585.
- L-lactate + Menaquinone 8 -> Menaquinol 8 + Pyruvate in the cytosol. L-Lactate dehydrogenase (menaquinone) (EC 1.1.2.3), encoded by ERR2221359.contigs.RAST.CDS.549 or ERR2221359.contigs.RAST.CDS.1585.
- H+ + Oxaloacetate + phosphate <-> CO2 + H2O + Phosphoenolpyruvate in the cytosol. phosphoenolpyruvate carboxylase, reversible (EC 4.1.1.31), encoded by ERR2221359.contigs.RAST.CDS.228.
- glycerone + Phosphoenolpyruvate -> Dihydroxyacetone phosphate + Pyruvate in the cytosol. Dihydroxyacetone phosphotransferase (EC 2.7.1.121), encoded by ERR2221359.contigs.RAST.CDS.1785 or ERR2221359.contigs.RAST.CDS.1785 or ERR2221359.contigs.RAST.CDS.1786 or ERR2221359.contigs.RAST.CDS.1787.
- H2O + (R)-S-lactoylglutathionate(1-) -> Reduced glutathione + H+ + D-lactate in the cytosol. Hydroxyacylglutathione Hydrolase (EC 3.1.2.6), encoded by ERR2221359.contigs.RAST.CDS.501.
- Reduced glutathione + methylglyoxal -> (R)-S-lactoylglutathionate(1-) in the cytosol. Lactoylglutathione Lyase (EC 4.4.1.5), encoded by ERR2221359.contigs.RAST.CDS.1945.

Subsystem: Pyruvate metabolism